Organism: Cyclospora cayetanensis. Proteins placed by automatic annotation (unreviewed entries).

Other members. Genes: cyc_04830 (A0A1D3CZ28), LOC34621305 (A0A6P6S249)

Pathway: protein neddylation (protein modification) in Cyclospora cayetanensis.
